4 hydroxyphenylacetate catabolism in Geobacter pickeringii G13
Subsystem of EMBL GEMs Geobacter pickeringii G13, a genome-scale metabolic model of Geobacter pickeringii G13. It holds 6 reactions and 1 gene.
The model file names no subsystems; reactions are grouped by the subsystem or pathway that their identifiers have in BiGG, VMH, KEGG or MetaCyc, so a group may be only a fragment of its pathway.

1. 4 hydroxyphenylacetate 3 monooxygenase FADH2, EC 1.14.14.9
   FADH2 + O2 + 4-Hydroxyphenylacetate => FAD + H2O + 3-4-Dihydroxyphenylacetate  (cytosol)

2. 3 4 dihydroxyphenylacetate 2 3 dioxygenase, EC 1.13.11.15
   O2 + 3-4-Dihydroxyphenylacetate => H+ + 2-Hydroxy-5-carboxymethylmuconate-Semialdehyde  (cytosol)

3. 5 carboxymethyl 2 hydroxymuconate delta isomerase, EC 5.3.3.10
   5-Carboxymethyl-2-hydroxymuconate => 5-Carboxy-2-oxohept-3-enedioate  (cytosol)

4. 5 carboxy 2 oxohept 3 enedioate decarboxylation
   H+ + 5-Carboxy-2-oxohept-3-enedioate => CO2 + 2-Hydroxyhepta-2-4-dienedioate  (cytosol)
   Genes: WP_039744053.1

5. 2hh24dd hydratase
   H2O + 2-Hydroxyhepta-2-4-dienedioate => 4-Hydroxy-2-ketopimelate  (cytosol)

6. 4h2kpi Lyase, EC 4.1.2.52
   4-Hydroxy-2-ketopimelate => Pyruvate + Succinic semialdehyde  (cytosol)